L-arginine degradation via ADI pathway in Citrobacter telavivensis

Class: Amino-acid degradation. Proteins placed by automatic annotation (unreviewed entries).

Sub-pathway: carbamoyl phosphate from L-arginine
Step 1 of 2: arginine deiminase (EC 3.5.3.6). Genes: arcA (GBB84_18015, A0A6L5EBC7)
  L-arginine + H2O = L-citrulline + NH4(+) [RHEA:19597]
